Organism: Denitratisoma oestradiolicum. Proteins placed by automatic annotation (unreviewed entries).

Sub-pathway: thiamine phosphate from 4-amino-2-methyl-5-diphosphomethylpyrimidine and 4-methyl-5-(2-phosphoethyl)-thiazole
Step 1 of 1: thiamine phosphate synthase (EC 2.5.1.3). Genes: thiE (DENOEST_0507, A0A6S6XXW2)
  4-methyl-5-(2-phosphooxyethyl)-thiazole + 4-amino-2-methyl-5-(diphosphooxymethyl)pyrimidine + H(+) = thiamine phosphate + diphosphate [RHEA:22328]
  2-[(2R,5Z)-2-carboxy-4-methylthiazol-5(2H)-ylidene]ethyl phosphate + 4-amino-2-methyl-5-(diphosphooxymethyl)pyrimidine + 2 H(+) = thiamine phosphate + CO2 + diphosphate [RHEA:47844]
  2-(2-carboxy-4-methylthiazol-5-yl)ethyl phosphate + 4-amino-2-methyl-5-(diphosphooxymethyl)pyrimidine + 2 H(+) = thiamine phosphate + CO2 + diphosphate [RHEA:47848]

Sub-pathway: thiamine diphosphate from thiamine phosphate
Step 1 of 1: thiamine-phosphate kinase (EC 2.7.4.16). Genes: thiL (DENOEST_3796, A0A6S6Y627)
  thiamine phosphate + ATP = thiamine diphosphate + ADP [RHEA:15913]

Not placed at a step:
Member: phosphomethylpyrimidine synthase (EC 4.1.99.17). Genes: thiC (DENOEST_0612, A0A6S6XUS7)
  5-amino-1-(5-phospho-beta-D-ribosyl)imidazole + S-adenosyl-L-methionine = 4-amino-2-methyl-5-(phosphooxymethyl)pyrimidine + CO + 5'-deoxyadenosine + formate + L-methionine + 3 H(+) [RHEA:24840]
Member: thiazole synthase (EC 2.8.1.10). Genes: thiG (DENOEST_3437, A0A6S6Y1B3)
  [ThiS sulfur-carrier protein]-C-terminal-Gly-aminoethanethioate + 2-iminoacetate + 1-deoxy-D-xylulose 5-phosphate = [ThiS sulfur-carrier protein]-C-terminal Gly-Gly + 2-[(2R,5Z)-2-carboxy-4-methylthiazol-5(2H)-ylidene]ethyl phosphate + 2 H2O + H(+) [RHEA:26297]
Other members. Genes: DENOEST_0506 (A0A6S6XNZ2)

Pathway: thiamine diphosphate biosynthesis (cofactor biosynthesis) in Denitratisoma oestradiolicum.
